N(7)-methylguanine-tRNA biosynthesis in Spiroplasma tabanidicola

Class: tRNA modification. Proteins placed by automatic annotation (unreviewed entries).

Member: tRNA (guanine(46)-N(7))-methyltransferase (EC 2.1.1.33). Genes: trmB (STABA_v1c01740, A0A6I6C9G4)
  guanosine(46) in tRNA + S-adenosyl-L-methionine = N(7)-methylguanosine(46) in tRNA + S-adenosyl-L-homocysteine [RHEA:42708]
